# Acylcarnitine 8-Methylundecanoylcarnitine (SMP0123597, PW125053)

Organism: Homo sapiens
Category: Metabolic

## Reactions among these elements
1. Malonyl-CoA => Acetyl-CoA + Carbon dioxide; catalysed by Malonyl-CoA decarboxylase, mitochondrial (MLYCD)
2. Acetyl-CoA + L-Carnitine <=> L-Acetylcarnitine + Coenzyme A; catalysed by Carnitine O-acetyltransferase (CRAT)
3. L-Acetylcarnitine + L-Carnitine => Acetyl-CoA + Coenzyme A; catalysed by Carnitine O-acetyltransferase (CRAT)
4. Acetyl-CoA => Malonyl-CoA; catalysed by Acetyl-CoA carboxylase 1 (ACACA)

## Proteins
Carnitine O-palmitoyltransferase 1, liver isoform (CPT1A, P50416); Long-chain fatty acid transport protein 1 (SLC27A1, Q6PCB7); Mitochondrial carnitine/acylcarnitine carrier protein (SLC25A20, O43772); Long-chain-fatty-acid--CoA ligase 1 (ACSL1, P33121); Acetyl-CoA carboxylase 1 (ACACA, Q13085); Malonyl-CoA decarboxylase, mitochondrial (MLYCD, O95822); Carnitine O-palmitoyltransferase 2, mitochondrial (CPT2, P23786); Carnitine O-acetyltransferase (CRAT, P43155); Transporter

## Genes in the diagram
SLC22A5

## Compounds and other labels in the diagram
Acetyl-CoA; Adenosine monophosphate; Adenosine triphosphate; Biotin; Carbon dioxide; Coenzyme A; Fatty Acids; L-Acetylcarnitine; L-Carnitine; Magnesium; Malonyl-CoA; Manganese; Pyrophosphate

## Description
8-Methylundecanoylcarnitine is an acylcarnitine. The general role of acylcarnitines is to transport acyl-groups, organic acids and fatty acids, from the cytoplasm into the mitochondria so that they can be broken down to produce energy. As part of this process, 8-methylundecanoic acid is first transported into the cell via the long-chain fatty acid transport protein 1 (FATP1). Once inside the cell it undergoes a reaction to form an acyl-CoA derivative called 8-methylundecanoyl-CoA. This reaction is facilitated by the long-chain fatty-acid CoA ligase 1 protein, which adds a CoA moiety to appropriate acyl groups. Many acyl-CoA groups will then further react with other zwitterionic compounds such as carnitine (to form acylcarnitines) and amino acids (to form acyl amides). The carnitine needed to form acylcarnitines inside the cell is transported into the cell by the organic cation/carnitine transporter 2. In forming an acylcarnitine derivative, 8-methylundecanoyl-CoA reacts with L-carnitine to form 8-methylundecanoylcarnitine. This reaction is catalyzed by carnitine O-palmitoyltransferase. This enzyme resides in the mitochondrial outer membrane. While this reaction takes place, the 8-methylundecanoylcarnitine is moved into the mitochondrial intermembrane space. Following the reaction, the newly synthesized acylcarnitine is transported into the mitochondrial matrix by a mitochondrial carnitine/acylcarnitine carrier protein found in the mitochondrial inner membrane. Once in the matrix, 8-methylundecanoylcarnitine can react with the carnitine O-palmitoyltransferase 2 enzyme found in the mitochondrial inner membrane to once again form 8-methylundecanoyl-CoA and L-carnitine. 8-Methylundecanoyl-CoA then enters into the mitochondrial beta-oxidation pathway to form aceytl-CoA. Acetyl-CoA can go on to enter the TCA cycle, or it can react with L-carnitine to form L-acetylcarnitine in a reaction catalyzed by Carnitine O-acetyltransferase. This reaction can occur in both directions, and L-acetylcarnitine and CoA can react to form acetyl-CoA and L-carnitine in certain circumstances. Finally, acetyl-CoA in the cytosol can be catalyzed by acetyl-CoA carboxylase 1 to form malonyl-CoA, which inhibits the action of carnitine O-palmitoyltransferase 1, thereby preventing 8-methylundecanoylcarnitine from forming and thereby preventing it from being transported into the mitochondria.

## References
PMID 1607358, PMID 8584017, PMID 14702039, PMID 12189492, PMID 7892212